D-alanine biosynthesis in Alginatibacterium sediminis

Class: Amino-acid biosynthesis. Proteins placed by automatic annotation (unreviewed entries).

Sub-pathway: D-alanine from L-alanine
Step 1 of 1: alanine racemase (EC 5.1.1.1). Genes: alr (DBZ36_15565, A0A420E8P1)
  L-alanine = D-alanine [RHEA:20249]
